Galactose metabolism in Micromonospora pisi

Class: Carbohydrate metabolism. Proteins placed by automatic annotation (unreviewed entries).

Member: galactokinase (EC 2.7.1.6). Genes: galK (BDK92_2954, A0A495JHZ1)
  alpha-D-galactose + ATP = alpha-D-galactose 1-phosphate + ADP + H(+) [RHEA:13553]
Member: UDP-glucose--hexose-1-phosphate uridylyltransferase (EC 2.7.7.12). Genes: BDK92_4578 (A0A495JMD4)
  alpha-D-galactose 1-phosphate + UDP-alpha-D-glucose = alpha-D-glucose 1-phosphate + UDP-alpha-D-galactose [RHEA:13989]
Member: UDP-glucose 4-epimerase (EC 5.1.3.2). Genes: BDK92_2953 (A0A495JIX2), BDK92_5347 (A0A495JPS3)
  UDP-alpha-D-glucose = UDP-alpha-D-galactose [RHEA:22168]
